Organism: Paenalicyclobacillus macrosporangiidus. Proteins placed by automatic annotation (unreviewed entries).

Sub-pathway: ppGpp from GTP
Step 1 of 2: GTP diphosphokinase (EC 2.7.6.5). Genes: SAMN05421543_10824 (A0A1I7IZR5)
  GTP + ATP = guanosine 3'-diphosphate 5'-triphosphate + AMP [RHEA:22088]

Pathway: ppGpp biosynthesis (purine metabolism) in Paenalicyclobacillus macrosporangiidus.
